DTTP biosynthesis in Shinella zoogloeoides

Class: Pyrimidine metabolism. Proteins placed by automatic annotation (unreviewed entries).

Member: thymidylate synthase (EC 2.1.1.45). Genes: thyA (GR156_09680, A0A6N8TD77)
  dUMP + (6R)-5,10-methylene-5,6,7,8-tetrahydrofolate = 7,8-dihydrofolate + dTMP [RHEA:12104]
